Pyruvate oxidation in Candidatus Methanoperedenaceae archaeon GB37

Genome GCA_905171695.1 (Euryarchaeota); 4 of 10 orthologous groups present.

- PorA, Pyruvate:ferredoxin oxidoreductase or related 2-oxoacid:ferredoxin oxidoreductase, alpha subunit (COG0674; EC 1.2.7.1): AIOGIFDO_01983 (CAD7776614.1, 400 aa)
  2 oxidized [2Fe-2S]-[ferredoxin] + pyruvate + CoA = 2 reduced [2Fe-2S]-[ferredoxin] + acetyl-CoA + CO2 + H(+)
- PorB, Pyruvate:ferredoxin oxidoreductase or related 2-oxoacid:ferredoxin oxidoreductase, beta subunit (COG1013; EC 1.2.7.1): AIOGIFDO_01982 (CAD7776612.1, 299 aa)
  2 oxidized [2Fe-2S]-[ferredoxin] + pyruvate + CoA = 2 reduced [2Fe-2S]-[ferredoxin] + acetyl-CoA + CO2 + H(+)
- PorG, Pyruvate:ferredoxin oxidoreductase or related 2-oxoacid:ferredoxin oxidoreductase, gamma subunit (COG1014; EC 1.2.7.1): AIOGIFDO_01985 (CAD7776627.1, 179 aa)
  2 oxidized [2Fe-2S]-[ferredoxin] + pyruvate + CoA = 2 reduced [2Fe-2S]-[ferredoxin] + acetyl-CoA + CO2 + H(+)
- PorD, Pyruvate:ferredoxin oxidoreductase or related 2-oxoacid:ferredoxin oxidoreductase, delta subunit (COG1144; EC 1.2.7.1): AIOGIFDO_01984 (CAD7776620.1, 86 aa)
  2 oxidized [2Fe-2S]-[ferredoxin] + pyruvate + CoA = 2 reduced [2Fe-2S]-[ferredoxin] + acetyl-CoA + CO2 + H(+)
Not found in this genome: AcoB (COG0022), AceF (COG0508), AcoA (COG1071), PflD (COG1882), AceE (COG2609), PDC1 (COG3961)
